Organism: Eragrostis curvula
Source: MapMan bin assignment (PLAZA 5.0)

Genes assigned to this bin (2):
- EJB05_33652
- EJB05_33687

MapMan bin: RNA biosynthesis > transcriptional regulation > AP2/ERF  transcription factor superfamily > transcription factor (AP2-RAV)
Identifier: 15.5.7.5
Parent bin: RNA biosynthesis > transcriptional regulation > AP2/ERF  transcription factor superfamily
